Glyoxylate cycle in Gelidibacter gilvus

Class: Carbohydrate metabolism. Proteins placed by automatic annotation (unreviewed entries).

Sub-pathway: (S)-malate from isocitrate
Step 2 of 2: malate synthase (EC 2.3.3.9). Genes: aceB (ESZ48_18040, A0A4Q0XBD2)
  glyoxylate + acetyl-CoA + H2O = (S)-malate + CoA + H(+) [RHEA:18181]
